Xylan biosynthesis

Organism: Solanum lycopersicum
Source: Plant Reactome R-SLY-5654909; GO: xylan biosynthetic process (GO:0045492)

Inferred computationally, by protein orthology, from the curated rice pathway; names of forms and residue numbers follow that pathway's proteins.

Part of: Carbohydrate metabolism

Steps (the source gives no order; links and order are inferred where one step's product is used by another):

1. (1->4)-beta-D-xylan [Golgi lumen]->(1->4)-beta-D-xylan (n+1) [Golgi lumen]
Reaction: (1->4)-beta-D-xylan + UDP-Xyl -> (1->4)-beta-D-xylan (n+1) + UDP
Takes place in: Golgi lumen
Enzyme or catalyst: glycotransferase family GT43, 1,4-beta-D-xylan synthase activity (EC 2.4.2.24)
Where:
  UDP-Xyl = UDP-alpha-D-xylose(2-)
  (1->4)-beta-D-xylan (n+1) = (1->4)-beta-D-xylan
  glycotransferase family GT43 = any of LOC543796, Homologues of Glycosyltransferase family OSGT43E (LOC_Os05g48600), Solyc09g007420.3
  Homologues of Glycosyltransferase family OSGT43E (LOC_Os05g48600) = any of LOC101262137, Solyc11g071230.2
Followed by: step 2

2. (1->4)-beta-D-xylan (n+1) [Golgi lumen]->glucuronoxylan [Golgi lumen]
Reaction: (1->4)-beta-D-xylan (n+1) + UDP-GlcA -> glucuronoxylan + UDP
Takes place in: Golgi lumen
Enzyme or catalyst: Homologues of GUX2 like (LOC_Os03g08600), glucuronoxylan glucuronosyltransferase activity
Where:
  UDP-GlcA = UDP-alpha-D-glucuronate(3-)
  Homologues of GUX2 like (LOC_Os03g08600) = any of Solyc04g078980.3, Solyc04g078990.3

Genes (6): LOC101262137, LOC543796, Solyc04g078980.3, Solyc04g078990.3, Solyc09g007420.3, Solyc11g071230.2